Organism: Rattus norvegicus (translated from human by orthology)

Regulation collected from pathway and interaction resources:
1. A0A0G2JSI8 regulates transcription of [this gene product] [HTRIdb; PMID 20610535]

Target: Tbc1d19
Identifier: A6IJF4